Peptidoglycan biosynthesis in Mannheimia granulomatis

Class: Cell wall biogenesis. Proteins placed by automatic annotation (unreviewed entries).

Member: D-alanine--D-alanine ligase (EC 6.3.2.4). Genes: ddl (AK33_02180, A0A011NF88)
  2 D-alanine + ATP = D-alanyl-D-alanine + ADP + phosphate + H(+) [RHEA:11224]
Member: UDP-N-acetylmuramate dehydrogenase (EC 1.3.1.98). Genes: murB (AK33_10870, A0A011NAN3)
  UDP-N-acetyl-alpha-D-muramate + NADP(+) = UDP-N-acetyl-3-O-(1-carboxyvinyl)-alpha-D-glucosamine + NADPH + H(+) [RHEA:12248]
Member: glutamate racemase (EC 5.1.1.3). Genes: murI (AK33_03810, A0A011M042)
  L-glutamate = D-glutamate [RHEA:12813]
Member: UDP-N-acetylmuramoyl-L-alanine--D-glutamate ligase (EC 6.3.2.9). Genes: murD (AK33_02200, A0A011ML37)
  UDP-N-acetyl-alpha-D-muramoyl-L-alanine + D-glutamate + ATP = UDP-N-acetyl-alpha-D-muramoyl-L-alanyl-D-glutamate + ADP + phosphate + H(+) [RHEA:16429]
Member: UDP-N-acetylglucosamine 1-carboxyvinyltransferase (EC 2.5.1.7). Genes: murA (AK33_04235, A0A011P7R7)
  phosphoenolpyruvate + UDP-N-acetyl-alpha-D-glucosamine = UDP-N-acetyl-3-O-(1-carboxyvinyl)-alpha-D-glucosamine + phosphate [RHEA:18681]
Member: UDP-N-acetylmuramate--L-alanine ligase (EC 6.3.2.8). Genes: murC (AK33_02185, A0A011M132)
  UDP-N-acetyl-alpha-D-muramate + L-alanine + ATP = UDP-N-acetyl-alpha-D-muramoyl-L-alanine + ADP + phosphate + H(+) [RHEA:23372]
Member: UDP-N-acetylmuramoyl-L-alanyl-D-glutamate--2,6-diaminopimelate ligase (EC 6.3.2.13). Genes: murE (AK33_02215, A0A011PA60)
  UDP-N-acetyl-alpha-D-muramoyl-L-alanyl-D-glutamate + meso-2,6-diaminopimelate + ATP = UDP-N-acetyl-alpha-D-muramoyl-L-alanyl-gamma-D-glutamyl-meso-2,6-diaminopimelate + ADP + phosphate + H(+) [RHEA:23676]
Member: peptidoglycan glycosyltransferase (EC 2.4.99.28). Genes: mtgA (AK33_08445, A0A011LWN8), mrdB (AK33_00125, A0A011MFD3), mrcB (AK33_06190, A0A011MIJ3), mrcA (AK33_01550, A0A011MKU6), ftsW (AK33_02195, A0A011NFP3)
  [GlcNAc-(1->4)-Mur2Ac(oyl-L-Ala-gamma-D-Glu-L-Lys-D-Ala-D-Ala)](n)-di-trans,octa-cis-undecaprenyl diphosphate + beta-D-GlcNAc-(1->4)-Mur2Ac(oyl-L-Ala-gamma-D-Glu-L-Lys-D-Ala-D-Ala)-di-trans,octa-cis-undecaprenyl diphosphate = [GlcNAc-(1->4)-Mur2Ac(oyl-L-Ala-gamma-D-Glu-L-Lys-D-Ala-D-Ala)](n+1)-di-trans,octa-cis-undecaprenyl diphosphate + di-trans,octa-cis-undecaprenyl diphosphate + H(+) [RHEA:23708]
Member: UDP-N-acetylmuramoyl-tripeptide--D-alanyl-D-alanine ligase (EC 6.3.2.10). Genes: murF (AK33_02210, A0A011M137)
  D-alanyl-D-alanine + UDP-N-acetyl-alpha-D-muramoyl-L-alanyl-gamma-D-glutamyl-meso-2,6-diaminopimelate + ATP = UDP-N-acetyl-alpha-D-muramoyl-L-alanyl-gamma-D-glutamyl-meso-2,6-diaminopimeloyl-D-alanyl-D-alanine + ADP + phosphate + H(+) [RHEA:28374]
Member: phospho-N-acetylmuramoyl-pentapeptide-transferase (EC 2.7.8.13). Genes: mraY (AK33_02205, A0A011NF93)
  UDP-N-acetyl-alpha-D-muramoyl-L-alanyl-gamma-D-glutamyl-meso-2,6-diaminopimeloyl-D-alanyl-D-alanine + di-trans,octa-cis-undecaprenyl phosphate = di-trans,octa-cis-undecaprenyl diphospho-N-acetyl-alpha-D-muramoyl-L-alanyl-D-glutamyl-meso-2,6-diaminopimeloyl-D-alanyl-D-alanine + UMP [RHEA:28386]
Member: undecaprenyldiphospho-muramoylpentapeptide beta-N-acetylglucosaminyltransferase (EC 2.4.1.227). Genes: murG (AK33_02190, A0A011PA55)
  di-trans,octa-cis-undecaprenyl diphospho-N-acetyl-alpha-D-muramoyl-L-alanyl-D-glutamyl-meso-2,6-diaminopimeloyl-D-alanyl-D-alanine + UDP-N-acetyl-alpha-D-glucosamine = di-trans,octa-cis-undecaprenyl diphospho-[N-acetyl-alpha-D-glucosaminyl-(1->4)]-N-acetyl-alpha-D-muramoyl-L-alanyl-D-glutamyl-meso-2,6-diaminopimeloyl-D-alanyl-D-alanine + UDP + H(+) [RHEA:31227]
Other members. Genes: AK33_00135 (A0A011LVL2), murJ (AK33_00210, A0A011N9G7), mrdA (AK33_00120, A0A011N9Y0), ftsI (AK33_02220, A0A011NFP8), AK33_01970 (A0A011PA27)
